Organism: Aspergillus turcosus. Proteins placed by automatic annotation (unreviewed entries).

Sub-pathway: L-leucine from 3-methyl-2-oxobutanoate
Step 2 of 4: 3-isopropylmalate dehydratase (EC 4.2.1.33). Genes: CFD26_105471 (A0A229YSW8)
  (2R,3S)-3-isopropylmalate = (2S)-2-isopropylmalate [RHEA:32287]
Step 3 of 4: 3-isopropylmalate dehydrogenase (EC 1.1.1.85). Genes: LEU2A (CFD26_105050, A0A421D4S9), LEU2B (CFD26_107253, A0A421DAX7)
  (2R,3S)-3-isopropylmalate + NAD(+) = 4-methyl-2-oxopentanoate + CO2 + NADH [RHEA:32271]

Pathway: L-leucine biosynthesis (amino-acid biosynthesis) in Aspergillus turcosus.
